SNARE interactions in vesicular transport - Cicer arietinum (chickpea)
KEGG pathway cam04130
Organism: Cicer arietinum (chickpea) (Eukaryotes > Plants > Eudicots > Pea family)
Projected from a reference pathway through KEGG orthologs, so not all of it need apply to this organism.
Class: Genetic Information Processing > Folding, sorting and degradation

## Interactions and regulation (reference wiring, genes placed by orthology)
  101500385 [YKT6] activates the complex of 101494434 [VTI1] group (101494434 [VTI1], 101496701 [VTI1], 101514691 [VTI1], 101515723 [VTI1]) + 101490131 [SYP5]/101501698 [SYP5].
  101490764 [SFT1]/101492557 [SFT1] activates the complex of 101500385 [YKT6] + 101499298 [GOSR1] group (101499298 [GOSR1], 101507376 [GOSR1], 101508319 [GOSR1], 101511219 [GOSR1]) + 101499390 [STX5]/101506323 [STX5].
  101502755 [BET1]/101506507 [BET1] activates the complex of 101501053 [SEC22]/101506146 [SEC22]/101506688 [SEC22] + 101489254 [GOSR2]/101513492 [GOSR2] + 101499390 [STX5]/101506323 [STX5].
  101501053 [SEC22]/101506146 [SEC22]/101506688 [SEC22] activates the complex of 101511910 [SEC20] + 101514722 [USE1] + 101502723 [STX18].

## Genes
  101492902: syntaxin-124-like [K08486]
  101493798: syntaxin-related protein KNOLLE [K08486]
  101500566: syntaxin-124-like [K08486]
  101501176: syntaxin-121-like [K08486]
  101501493: syntaxin-121 [K08486]
  101502691: syntaxin-132-like isoform X1 [K08486]
  101504003: syntaxin-132-like [K08486]
  101505099: syntaxin-121-like [K08486]
  101506700: LOW QUALITY PROTEIN: syntaxin-112 [K02201; EC 2.7.7.3]
  101493396: syntaxin-43 isoform X1 [K08489]
  101515420: tlg2p-like protein a isoform X1 [K08489]
  101499390: syntaxin-32-like [K08490]
  101506323: syntaxin-32-like [K08490]
  101502723: syntaxin-81 [K08492]
  101494434: vesicle transport v-SNARE 13-like [K08493]
  101496701: vesicle transport v-SNARE 13 [K08493]
  101514691: vesicle transport v-SNARE 13-like isoform X1 [K08493]
  101515723: vesicle transport v-SNARE 12 [K08493]
  101499298: Golgi SNAP receptor complex member 1-1 [K08495]
  101507376: Golgi SNAP receptor complex member 1-2-like [K08495]
  101508319: Golgi SNAP receptor complex member 1-2-like [K08495]
  101511219: Golgi SNAP receptor complex member 1-1-like isoform X2 [K08495]
  101489254: membrin-11 [K08496]
  101513492: membrin-11-like [K08496]
  101511910: uncharacterized protein [K08497]
  101505950: syntaxin-61 [K08500]
  101490131: syntaxin-52-like isoform X1 [K08503]
  101501698: syntaxin-52-like [K08503]
  101502755: bet1-like SNARE 1-2 [K08504]
  101506507: bet1-like SNARE 1-1 [K08504]
  101490764: bet1-like protein At4g14600 [K08505]
  101492557: bet1-like protein At4g14600 [K08505]
  101490895: LOW QUALITY PROTEIN: syntaxin-71 [K08506]
  101491917: syntaxin-71-like [K08506]
  101499881: syntaxin-71-like [K08506]
  101514722: uncharacterized protein isoform X1 [K08507]
  101491486: vesicle-associated membrane protein 724 [K08515]
  101493559: vesicle-associated membrane protein 721-like [K08515]
  101496256: vesicle-associated membrane protein 711-like [K08515]
  101496613: vesicle-associated membrane protein 722 isoform X1 [K08515]
  101498195: vesicle-associated membrane protein 714 [K08515]
  101501023: vesicle-associated membrane protein 711-like [K08515]
  101502427: putative vesicle-associated membrane protein 726 [K08515]
  101505692: putative vesicle-associated membrane protein 726-like [K08515]
  101514023: vesicle-associated membrane protein 727 [K08515]
  101500385: VAMP-like protein YKT61 [K08516]
  101501053: 25.3 kDa vesicle transport protein SEC22-1 [K08517]
  101506146: 25.3 kDa vesicle transport protein SEC22-1-like [K08517]
  101506688: 25.3 kDa vesicle transport protein SEC22-1 [K08517]
